Organism: Arabidopsis thaliana Ler
Source: LerCyc enzyme list, placed on PMN pathways by enzyme name (computationally predicted pathway/genome database)

Reaction steps:
1. L-glutamate + H2O + NAD+ => 2-oxoglutarate + ammonium + NADH + H+ (EC 1.4.1.2)
   enzyme: NAD-dependent glutamate dehydrogenase, encoded by GENE-AXX17_AT3G03320, GENE-AXX17_AT5G07120, GENE-AXX17_AT5G17930

Genes (3): GENE-AXX17_AT3G03320, GENE-AXX17_AT5G07120, GENE-AXX17_AT5G17930

Pathway name: L-glutamate degradation I

Identifier: GLUTAMATE-DEG1-PWY
Synonyms: GDH shunt
Pathway class: L-glutamate Degradation
Evidence in the reference record: computational

Summary (from the reference record of this pathway):
Plants have evolved to capture available carbon and nitrogen and to maintain the balance of the two to meet different needs of cells for carbon and nitrogen compounds. The ammonia assimilation cycle, involving glutamine synthetase and glutamate synthase, and the glutamate dehydrogenase shunt (GDH shunt) play important roles in the maintenance of carbon and nitrogen balance. The former stores extra nitrogen in the form of glutamate, the latter returns carbons in the amino acid back to carbon metabolism. Under severe carbon shortage conditions, glutamate is converted to 2-oxoglutarate via the GDH shunt. 2-oxoglutarate then enters the TCA cycle and carbon metabolism. Plants lacking the capability of operating the GDH shunt, such as the glutamate dehydrogenase null mutants, have inhibited growth, especially under stress when carbon metabolism is in intense demand[PMID 8643469]. The GDH shunt is also thought to provide a means in maintaining the internal glutamate concentration which was shown remarkably constant in Arabidopsis leaves. The only enzyme involved in the GDH shunt, glutamate dehydrogenase, is NADH-dependent and is located in the mitochondria.
